A KEGG organism pathway
Organism: Mus caroli (Ryukyu mouse) (Eukaryotes > Animals > Mammals > Rodents)
Genes are placed on KEGG's reference pathway by orthology. The organism may not use every step.

Genes
- Neu1 (110312529): sialidase-1 [K01186; EC 3.2.1.18]
- Man2c1 (110301309): alpha-mannosidase 2C1 isoform X1 [K01191; EC 3.2.1.24]
- Manba (110290877): beta-mannosidase [K01192; EC 3.2.1.25]
- Gba1 (110290861): lysosomal acid glucosylceramidase [K01201; EC 3.2.1.45]
- Fuca1 (110293474): tissue alpha-L-fucosidase [K01206; EC 3.2.1.51]
- Fuca2 (110303130): plasma alpha-L-fucosidase [K01206; EC 3.2.1.51]
- Engase (110305199): mannosyl-glycoprotein endo-beta-N-acetylglucosaminidase [K01227; EC 3.2.1.96]
- Aga (110300254): N4-(beta-N-acetylglucosaminyl)-L-asparaginase [K01444; EC 3.5.1.26]
- Glb1 (110301926): beta-galactosidase [K12309; EC 3.2.1.23]
- Man2b1 (110299925): lysosomal alpha-mannosidase [K12311; EC 3.2.1.24]
- Man2b2 (110294547): epididymis-specific alpha-mannosidase [K12312; EC 3.2.1.24]
- Neu3 (110298856): sialidase-3 [K12357; EC 3.2.1.18]
- Neu2 (110303264): sialidase-2 isoform X2 [K12357; EC 3.2.1.18]
- Neu4 (110304712): sialidase-4 [K12357; EC 3.2.1.18]
- Hexa (110301320): beta-hexosaminidase subunit alpha [K12373; EC 3.2.1.52]
- Hexb (110307867): beta-hexosaminidase subunit beta [K12373; EC 3.2.1.52]
- Hexd (110304825): hexosaminidase D [K14459; EC 3.2.1.52]
- Gba2 (110292752): non-lysosomal glucosylceramidase [K17108; EC 3.2.1.45]

Name of this pathway: Other glycan degradation - Mus caroli (Ryukyu mouse)
KEGG pathway mcal00511
Class: Metabolism > Glycan biosynthesis and metabolism
